# Rarg
Organism: Mus musculus (translated from human by orthology)
Identifier: P18911
Protein name: Retinoic acid receptor gamma

Regulation collected from pathway and interaction resources:
Rxrb (Retinoic acid receptor RXR-beta) activates Rarg [HINT, HPRD, HuRI, IntAct, SIGNOR, SPIKE, SignaLink3, Wang; PMID 33961781, 15604093, 32296183, 1310351, 1310259, 10721822, 21071413, 23331499]
Rxra (Retinoic acid receptor RXR-alpha) activates (majority of sources) or inhibits Rarg [HPRD, SIGNOR, SPIKE, SignaLink3, Wang; PMID 15604093, 9083083, 1310351, 15370702, 23331499]
Rara (Retinoic acid receptor alpha) activates Rarg [HINT, SPIKE; PMID 25303530, 33961781, 1320193, 16081280]
Mapk14 (Mitogen-activated protein kinase 14) activates Rarg [NCI-PID, Wang; PMID 10748061, 12032135, 12110588]
Cdk7 (Cyclin-dependent kinase 7) activates Rarg [PhosphoSite, SIGNOR, Wang, iPTMnet; PMID 28125680, 10748061]
Prkaca (cAMP-dependent protein kinase catalytic subunit alpha) activates Rarg [NCI-PID, Wang; PMID 7476969, 9351827]
Thra (Thyroid hormone receptor alpha) activates Rarg [SIGNOR, SignaLink3; PMID 15650024, 23331499]
Akt1 (RAC-alpha serine/threonine-protein kinase) activates Rarg [PhosphoSite, SIGNOR, Wang; PMID 31740618]
Rarb (Retinoic acid receptor beta) activates Rarg [SPIKE; PMID 1320193]
Rarg (Retinoic acid receptor gamma) activates Rarg [SPIKE; PMID 1320193]
Signalling regulators without a cited paper, each acts on Rarg: Dmpk [PhosphoPoint]; Gtf2f1 [PhosphoSite, iPTMnet]
Signalling regulators without a cited paper, each activates Rarg: Gtf2h1, Gtf2h3, Gtf2h4, Mapk1, Mnat1 [Wang]; Mapk3 [PhosphoSite, Wang, iPTMnet]
Rarb (Retinoic acid receptor beta) represses transcription of Rarg [ExTRI, GEREDB, TFe, DoRothEA confidence A; PMID 11173543, 1649387, 1650576]
Ctnnb1 (Catenin beta-1) induces transcription of Rarg [TFactS; PMID 10495268]
Foxp3 (Forkhead box protein P3) regulates transcription of Rarg [HTRIdb; PMID 20554955]
Jun (Transcription factor Jun) represses transcription of Rarg [TRRUST, DoRothEA confidence D; PMID 9377582]
Rara (Retinoic acid receptor alpha) induces transcription of Rarg [ExTRI, PAZAR, ReMap, RegNetwork, TFe, TRED, DoRothEA confidence A; PMID 1650576]
Transcription factors without a cited paper, each regulates transcription of Rarg: Rarg [TFe, DoRothEA confidence A]
Phosphorylation at Ser66 by Mapk14 [NCI-PID, PhosphoSite; PMID 10748061, 12032135, 12110588]; Cdk7 [PhosphoSite, SIGNOR; PMID 10748061]; Mnat1 [SIGNOR; PMID 10748061]; Gtf2f1 [PhosphoSite]
Phosphorylation at Ser68 by Mapk14 [NCI-PID, PhosphoSite; PMID 10748061, 12032135, 12110588]; Cdk7 [PhosphoSite, SIGNOR; PMID 10748061]; Mnat1 [SIGNOR; PMID 10748061]; Gtf2f1 [PhosphoSite]; Mapk3 [PhosphoSite]
Phosphorylation at Ser77 by Cdk7 [PhosphoSite, SIGNOR; PMID 10748061]; Mnat1 [SIGNOR; PMID 10748061]; Gtf2f1 [PhosphoSite]
Phosphorylation at Ser79 by Cdk7 [PhosphoSite, SIGNOR; PMID 10748061]; Mnat1 [SIGNOR; PMID 10748061]; Gtf2f1 [PhosphoSite]; Mapk3 [PhosphoSite]
Phosphorylation at Ser360 by Akt1 [PhosphoSite, SIGNOR; PMID 31740618]
Phosphorylation at Ser379 by Akt1 [PhosphoSite]
Binding partners, no direction known: Ep300 [SPIKE, Wang; PMID 8779723]; Itgb1bp2 [HPRD, Lit-BM-17; PMID 15604093, 25036637]; Ncoa1 [HINT, HPRD, Lit-BM-17, SPIKE; PMID 17363140, 12665583, 15604093, 8754792]; Ncoa3 [HPRD, Wang; PMID 12665583, 15604093, 16456540]; Ncor1 [Lit-BM-17, SPIKE; PMID 10336495, 9531570]; Ncor2 [HPRD, Wang; PMID 12665583, 15604093]; Nrip1 [SPIKE, Wang; PMID 12403842]; Rxrg [HPRD, HuRI, SPIKE, Wang; PMID 1310259, 15604093, 16189514]